Organism: Streptomyces chattanoogensis. Proteins placed by automatic annotation (unreviewed entries).

Member: 2-phospho-L-lactate transferase (EC 2.7.8.28). Genes: fbiA (ADL29_15300, A0A0N0H0N5)
  enolpyruvoyl-2-diphospho-5'-guanosine + 7,8-didemethyl-8-hydroxy-5-deazariboflavin = dehydro coenzyme F420-0 + GMP + H(+) [RHEA:27510]
Member: phosphoenolpyruvate guanylyltransferase (EC 2.7.7.105). Genes: fbiD (ADL29_03060, A0A0N1JZP5)
  phosphoenolpyruvate + GTP + H(+) = enolpyruvoyl-2-diphospho-5'-guanosine + diphosphate [RHEA:30519]
Member: coenzyme F420-0:L-glutamate ligase (EC 6.3.2.31); coenzyme F420-1:gamma-L-glutamate ligase (EC 6.3.2.34); dehydro coenzyme F420 reductase (EC 1.3.8.17). Genes: fbiB (ADL29_15295, A0A0N0H0N4)
  oxidized coenzyme F420-0 + GTP + L-glutamate = oxidized coenzyme F420-1 + GDP + phosphate + H(+) [RHEA:30555]
  oxidized coenzyme F420-1 + GTP + L-glutamate = oxidized coenzyme F420-2 + GDP + phosphate + H(+) [RHEA:30523]
  oxidized coenzyme F420-0 + FMN + H(+) = dehydro coenzyme F420-0 + FMNH2 [RHEA:60360]

Pathway: coenzyme F420 biosynthesis (cofactor biosynthesis) in Streptomyces chattanoogensis.
